One subsystem of AGORA2 Ochrobactrum anthropi CTS 325, a genome-scale metabolic model of Ochrobactrum anthropi CTS 325, version 2.01: 10 reactions and 21 genes.
Reactions are grouped by the subsystem they have in other AGORA2 strains.

1. N-acetylglutamate synthase, EC 2.3.1.1
   Acetyl-CoA + L-glutamate -> N-acetyl-L-glutamate(2-) + CoA + H+  (cytoplasm)
   Genes: 1151114.3.19_19_1.peg or 1151114.3.19_19_1.peg
   MetaNetX MNXR30582

2. Acetylornithine deacetylase, reversible, EC 3.5.1.14, 3.5.1.16
   N(2)-acetyl-L-ornithine + H2O <-> Acetate + Ornithine  (cytoplasm)
   Genes: 1151114.3.1234_14.peg or 1151114.3.3571.peg or 1151114.3.3571.peg or 1151114.3.773.peg
   MetaNetX MNXR30607

3. L Citrulline N5 carbamoyldihydrolase
   L-citrulline + H2O + 2 H+ <-> CO2 + Ammonium + Ornithine  (cytoplasm)
   Genes: Q7K_RS0111560 or IR196_RS17645 [WP_010659684.1] or Q7K_RS0111580 or IR196_RS17625 [WP_010659688.1]
   MetaNetX MNXR93673

4. Glycine Amidinotransferase, Cytosolic, EC 2.1.4.1
   L-arginine + Glycine <-> guanidinoacetic acid + Ornithine  (cytoplasm)
   Genes: fsa [WP_010661472.1] or Q7K_RS0121115
   MetaNetX MNXR100312

5. ornithine carbamoyltransferase, EC 2.1.3.3
   Carbamoyl phosphate + Ornithine <-> L-citrulline + H+ + phosphate  (cytoplasm)
   Genes: 1151114.3.774_21.peg
   MetaNetX MNXR51003

6. Ornithine Decarboxylase, EC 4.1.1.17
   H+ + Ornithine -> CO2 + Putrescine  (cytoplasm)
   Genes: odc2 [WP_010660694.1] or Q7K_RS0100245 or WP_010657530.1
   Rhea 22967; KEGG R00670; MetaNetX MNXR102209

7. Spermidine Synthase, EC 2.5.1.16
   S-Adenosylmethioninamine + Putrescine -> 5-Methylthioadenosine + H+ + Spermidine  (cytoplasm)
   Genes: Q7K_RS0102270 or Q7K_RS0119115
   KEGG R01920; MetaNetX MNXR95860

8. N-acetyl-g-glutamyl-phosphate reductase, EC 1.2.1.38
   2-acetamido-5-oxopentanoate + NADP+ + phosphate <-> N-acetyl-L-gamma-glutamyl phosphate(3-) + H+ + NADPH  (cytoplasm)
   Genes: 1151114.3.1053_5.peg or 1151114.3.2010_5.peg
   MetaNetX MNXR571

9. Arginase, EC 3.5.3.1
   L-arginine + H2O -> Ornithine + Urea  (cytoplasm)
   Genes: Q7K_RS0110780 or rocF [WP_010659539.1] or IR196_RS18825 [WP_010659506.1]
   Rhea 20572; KEGG R00551; MetaNetX MNXR95945

10. L-Glutamate 5-Semialdehyde Dehydratase (Spontaneous)
   L-Glutamate 5-semialdehyde -> 1-Pyrroline-5-carboxylate + H2O + H+  (cytoplasm)
   Rhea 28237; KEGG R03314; MetaNetX MNXR99897

Genes: 1151114.3.19_19_1.peg, 1151114.3.1234_14.peg, 1151114.3.3571.peg, 1151114.3.773.peg, 1151114.3.1053_5.peg, 1151114.3.2010_5.peg, Q7K_RS0110780, rocF, IR196_RS18825, Q7K_RS0111560, IR196_RS17645, Q7K_RS0111580, IR196_RS17625, fsa, Q7K_RS0121115, 1151114.3.774_21.peg, odc2, Q7K_RS0100245, WP_010657530.1, Q7K_RS0102270, Q7K_RS0119115

Subsystem: Urea cycle